Organism: Aquilegia oxysepala
Source: MapMan bin assignment (PLAZA 5.0)

Genes assigned to this bin (1):
- Aqoxy2G03452

MapMan bin: Photosynthesis > calvin cycle > ribose 5-phosphate isomerase
Identifier: 1.2.9
Parent bin: Photosynthesis > calvin cycle
